C21-steroid hormone metabolism in Haplochromis burtoni

Class: Lipid metabolism. Proteins placed by automatic annotation (unreviewed entries).

Member: cholesterol monooxygenase (side-chain-cleaving) (EC 1.14.15.6). Genes: ENSHBUG00000013842.1 (A0A3Q3C2J1)
  6 reduced [adrenodoxin] + cholesterol + 3 O2 + 6 H(+) = 4-methylpentanal + pregnenolone + 6 oxidized [adrenodoxin] + 4 H2O [RHEA:35739]
